Path2Models BMID000000142614: Tryptophan metabolism
Organism: Cryptococcus gattii serotype B (strain WM276 / ATCC MYA-4071)
25 reactions and 17 genes.
The model assigns no subsystems; reactions are grouped by the KEGG pathway of their KEGG reaction, so a group may be only a fragment of its pathway. Arrows are two-way because the pipeline did not curate directions.

- H2O + crotonoyl-CoA(4-) ⇌ (S)-3-hydroxybutanoyl-CoA(4-) in the intracellular. (S)-3-Hydroxybutanoyl-CoA hydro-lyase (EC 4.2.1.-, 4.2.1.116, 4.2.1.17, 4.2.1.55), encoded by CGB_H0630W. KEGG R03026.
- H(+) + NADH(2-) + acetoacetyl-CoA(4-) ⇌ (S)-3-hydroxybutanoyl-CoA(4-) + NAD(+) in the intracellular. (S)-3-Hydroxybutanoyl-CoA:NAD+ oxidoreductase (EC 1.1.1.157, 1.1.1.211, 1.1.1.35), encoded by CGB_G0430C. KEGG R01975.
- CoA + 2-oxoadipate(2-) + NAD(+) ⇌ NADH(2-) + CO(2) + glutaryl-CoA(5-) in the intracellular. 2-oxoadipate dehydrogenase complex (EC 1.2.1.52, 1.2.4.2, 1.8.1.4, 2.3.1.61), encoded by CGB_B5780W. KEGG R01933.
- CO(2) + crotonoyl-CoA(4-) + a reduced electron-transfer flavoprotein ⇌ Electron-transferring flavoprotein + glutaryl-CoA(5-) in the intracellular. Glutaryl-CoA:(acceptor) 2,3-oxidoreductase (decarboxylating) (EC 1.3.8.6, 1.3.99.7), encoded by CGB_G2370C. KEGG R02488.
- H2O + indole-3-acetaldehyde + NAD(+) ⇌ 2 H(+) + NADH(2-) + indole-3-acetate in the intracellular. Indole-3-acetaldehyde:NAD+ oxidoreductase (EC 1.2.1.3), encoded by CGB_A8240C. KEGG R02678.
- H2O + indole-3-acetamide ⇌ NH4(+) + indole-3-acetate in the intracellular. Indole-3-acetamide amidohydrolase (EC 3.5.1.4), encoded by CGB_E2390W or CGB_N3150C. KEGG R03096.
- H2O + 5-hydroxykynurenamine + dioxygen ⇌ NH4(+) + H2O + hydrogen peroxide + quinoline-4,6-diol in the intracellular. 5-Hydroxykynurenamine:oxygen oxidoreductase(deaminating)(flavin-containing) (EC 1.4.3.4), encoded by CGB_D1100W. KEGG R04908.
- dioxygen + 3-Hydroxykynurenamine ⇌ NH4(+) + hydrogen peroxide + quinoline-4,8-diol in the intracellular. 3-Hydroxykynurenamine:oxygen oxidoreductase(deaminating)(flavin-containing) (EC 1.4.3.4), encoded by CGB_D1100W. KEGG R04907.
- H(+) + H2O + serotonin + dioxygen ⇌ H(+) + (5-hydroxyindol-3-yl)acetaldehyde + NH4(+) + hydrogen peroxide in the intracellular. 5-Hydroxytryptamine:oxygen oxidoreductase(deaminating)(flavin-containing) (EC 1.4.3.21, 1.4.3.22, 1.4.3.4), encoded by CGB_D1100W. KEGG R02908.
- 2 H(+) + NADH(2-) + (5-hydroxyindol-3-yl)acetate ⇌ (5-hydroxyindol-3-yl)acetaldehyde + H2O + NAD(+) in the intracellular. 5-Hydroxyindoleacetaldehyde:NAD+ oxidoreductase (EC 1.2.1.3), encoded by CGB_A8240C. KEGG R04903.
- H(+) + (5-hydroxyindol-3-yl)acetate + hydrogen peroxide ⇌ (5-hydroxyindol-3-yl)acetaldehyde + H2O + dioxygen in the intracellular. 5-hydroxyindoleacetaldehyde:oxygen oxidoreductase (EC 1.2.3.1), encoded by CGB_A8240C. KEGG R04904.
- 2 H(+) + 2 hydrogen peroxide + 2 superoxide + Cinnavalininate ⇌ 2 3-hydroxyanthranilate + 4 dioxygen in the intracellular. R02670 (EC 1.11.1.21, 1.11.1.6), encoded by CGB_D0440W or CGB_D0720W or CGB_J0620W. KEGG R02670.
- H(+) + cis,cis-2-amino-3-(3-oxoprop-1-enyl)but-2-enedioate ⇌ 3-hydroxyanthranilate + dioxygen in the intracellular. 3-Hydroxyanthranilate:oxygen 3,4-oxidoreductase (decyclizing) (EC 1.13.11.6), encoded by CGB_A0170C. KEGG R02665.
- H2O + 3-hydroxy-L-kynurenine zwitterion ⇌ H(+) + L-alanine zwitterion + 3-hydroxyanthranilate in the intracellular. 3-Hydroxy-L-kynurenine hydrolase (EC 3.7.1.3), encoded by CGB_C6090W. KEGG R02668.
- H(+) + N-formylanthranilate + L-alanine zwitterion ⇌ N-formyl-L-kynurenine zwitterion + H2O in the intracellular. Formylkynurenine hydrolase (EC 3.7.1.3), encoded by CGB_C6090W. KEGG R03936.
- H2O + L-kynurenine zwitterion ⇌ H(+) + anthranilate + L-alanine zwitterion in the intracellular. L-Kynurenine hydrolase (EC 3.7.1.3), encoded by CGB_C6090W. KEGG R00987.
- pyruvate + L-tryptophan zwitterion ⇌ 3-(indol-3-yl)pyruvate + L-alanine zwitterion in the intracellular. RXN-10139.c (EC 2.6.1.-, 2.6.1.99), encoded by CGB_A3370W. KEGG R10180.
- 2-oxoglutarate + L-tryptophan zwitterion ⇌ 3-(indol-3-yl)pyruvate + L-glutamate in the intracellular. L-Tryptophan:2-oxoglutarate aminotransferase (EC 2.6.1.27), encoded by CGB_A3370W. KEGG R00684.
- 2-oxoglutarate + 5-hydroxy-L-tryptophan zwitterion ⇌ L-glutamate + 5-Hydroxyindolepyruvate in the intracellular. 5-Hydroxy-L-tryptophan:2-oxoglutarate aminotransferase (EC 2.6.1.27), encoded by CGB_A3370W. KEGG R02700.
- 2-oxoglutarate + 3-hydroxy-L-kynurenine zwitterion ⇌ 4-(2-amino-3-hydroxyphenyl)-2,4-dioxobutanoate + L-glutamate in the intracellular. 3-Hydroxy-L-kynurenine:2-oxoglutarate aminotransferase (EC 2.6.1.7), encoded by CGB_B0190C. KEGG R04171.
- 2-oxoglutarate + L-kynurenine zwitterion ⇌ 4-(2-aminophenyl)-2,4-dioxobutanoate + L-glutamate in the intracellular. L-Kynurenine:2-oxoglutarate aminotransferase (EC 2.6.1.7), encoded by CGB_B0190C. KEGG R01956.
- H2O + dioxygen + L-tryptophan zwitterion ⇌ NH4(+) + hydrogen peroxide + 3-(indol-3-yl)pyruvate in the intracellular. L-Tryptophan:oxygen oxidoreductase (deaminating) (EC 1.4.3.2), encoded by CGB_A3370W. KEGG R00677.
- H(+) + H2O + dioxygen + tryptaminium ⇌ H(+) + NH4(+) + hydrogen peroxide + indole-3-acetaldehyde in the intracellular. Tryptamine:oxygen oxidoreductase(deaminating) (EC 1.4.3.21, 1.4.3.22, 1.4.3.4), encoded by CGB_D1100W. KEGG R02173.
- H2O + NADP(+) + 3-hydroxy-L-kynurenine zwitterion ⇌ H(+) + L-kynurenine zwitterion + dioxygen + NADPH in the intracellular. L-Kynurenine,NADPH:oxygen oxidoreductase (3-hydroxylating) (EC 1.14.13.9), encoded by CGB_C6220W. KEGG R01960.
- CoA + acetoacetyl-CoA(4-) ⇌ 2 acetyl-CoA(4-) in the intracellular. Acetyl-CoA:acetyl-CoA C-acetyltransferase (EC 2.3.1.16, 2.3.1.9), encoded by CGB_C7600W. KEGG R00238.

Genes: CGB_H0630W, CGB_C7600W, CGB_G2370C, CGB_D0440W, CGB_D0720W, CGB_J0620W, CGB_A3370W, CGB_D1100W, CGB_B5780W, CGB_A0170C, CGB_C6090W, CGB_C6220W, CGB_B0190C, CGB_A8240C, CGB_E2390W, CGB_N3150C, CGB_G0430C